Organism: Reinekea marinisedimentorum. Proteins placed by automatic annotation (unreviewed entries).

Sub-pathway: glycine from L-serine
Step 1 of 1: glycine hydroxymethyltransferase (EC 2.1.2.1). Genes: glyA (BCF53_12822, A0A4R3HSF1)
  (6R)-5,10-methylene-5,6,7,8-tetrahydrofolate + glycine + H2O = (6S)-5,6,7,8-tetrahydrofolate + L-serine [RHEA:15481]

Pathway: glycine biosynthesis (amino-acid biosynthesis) in Reinekea marinisedimentorum.
